EMBL GEMs Sphaerochaeta pleomorpha str Grapes: Nitrogen metabolism
Organism: Sphaerochaeta pleomorpha str Grapes
5 reactions and 3 genes.
The model file names no subsystems; reactions are grouped by the subsystem or pathway that their identifiers have in BiGG, VMH, KEGG or MetaCyc, so a group may be only a fragment of its pathway.

1. Allantoinase, EC 3.5.2.5
   Allantoin + H2O → Allantoate + H+  (cytosol)
   Genes: WP_014269729.1 or WP_014271329.1

2. Carbamate kinase, EC 2.7.2.2
   ATP + CO2 + Ammonium ⇌ ADP + Carbamoyl phosphate + 2 H+  (cytosol)
   Genes: WP_014268833.1

3. Nitrite Reductase (Ubiquinole-8, periplasm)
   3 Ubiquinol-8 [cytosol] + 2 H+ [periplasm] + Nitrite [periplasm] → 3 Ubiquinone-8 [cytosol] + 2 H2O [periplasm] + Ammonium [periplasm]

4. Nitrite Reductase (Menaquinole-8, periplasm)
   3 Menaquinol 8 [cytosol] + 2 H+ [periplasm] + Nitrite [periplasm] → 3 Menaquinone 8 [cytosol] + 2 H2O [periplasm] + Ammonium [periplasm]

5. Ureidoglycolate hydrolase, EC 3.5.3.19
   2 H+ + H2O + (-)-Ureidoglycolate → CO2 + Glyoxylate + 2 Ammonium  (cytosol)